Organism: Methylobacter S3L5C, genome GCF_022788635.1 (Gammaproteobacteria); 8 of 9 orthologous groups of one pathway present.

- LpxA, Acyl-[acyl carrier protein]--UDP-N-acetylglucosamine O-acyltransferase (COG1043; EC 2.3.1.129): KKZ03_RS02435 (WP_305852392.1, 258 aa), KKZ03_RS18540 (WP_243218237.1, 257 aa)
- LpxC, UDP-3-O-acyl-N-acetylglucosamine deacetylase (COG0774; EC 3.5.1.108): KKZ03_RS13185 (WP_243217292.1, 307 aa)
- LpxD, UDP-3-O-[3-hydroxymyristoyl] glucosamine N-acyltransferase (COG1044; EC 2.3.1.191): KKZ03_RS04365 (WP_243220311.1, 225 aa), KKZ03_RS18655 (WP_243218258.1, 347 aa)
- LpxB, Lipid A disaccharide synthetase (COG0763; EC 2.4.1.182): KKZ03_RS21405 (WP_243218837.1, 383 aa)
- LpxK, Tetraacyldisaccharide-1-P 4'-kinase (Lipid A 4'-kinase) (COG1663; EC 2.7.1.130): KKZ03_RS17450 (WP_243218059.1, 330 aa)
- KdsA, 3-deoxy-D-manno-octulosonic acid (KDO) 8-phosphate synthase (COG2877; EC 2.5.1.55): KKZ03_RS03555 (WP_243220105.1, 277 aa)
- KdsB, CMP-2-keto-3-deoxyoctulosonic acid synthetase (COG1212; EC 2.7.7.38): KKZ03_RS17440 (WP_243218058.1, 256 aa)
- KdtA, 3-deoxy-D-manno-octulosonic-acid transferase (COG1519; EC 2.4.99.12;EC 2.4.99.13): KKZ03_RS17095 (WP_243217994.1, 419 aa)
Not found in this genome: LpxP (COG1560)

Pathway or system: Lipid A biosynthesis.
